Organism: Malus domestica
Source: MapMan bin assignment (PLAZA 5.0)

Component (5):
MD11G1144800, MD01G1125800, MD07G1195500, MD00G1137800, MD02G1182900

Component (6):
MD03G1151600 MD11G1170800 MD12G1034000 MD13G1029400 MD14G1035400 MD16G1020200

MapMan bin: Protein homeostasis > ubiquitin-proteasome system > ubiquitin-fold protein conjugation > ubiquitin conjugation (ubiquitylation) > polyubiquitination > Ubc13-Uev1 conjugating E2 complex
Identifier: 19.2.2.1.5.1
Parent bin: Protein homeostasis > ubiquitin-proteasome system > ubiquitin-fold protein conjugation > ubiquitin conjugation (ubiquitylation) > polyubiquitination
Child terms with annotated genes: Protein homeostasis > ubiquitin-proteasome system > ubiquitin-fold protein conjugation > ubiquitin conjugation (ubiquitylation) > polyubiquitination > Ubc13-Uev1 conjugating E2 complex > component Ubc13 (5); Protein homeostasis > ubiquitin-proteasome system > ubiquitin-fold protein conjugation > ubiquitin conjugation (ubiquitylation) > polyubiquitination > Ubc13-Uev1 conjugating E2 complex > component Uev1 (6)
